Pathway: O-Antigen nucleotide sugar biosynthesis - Methanococcoides orientis
KEGG pathway melo00541
Organism: Methanococcoides orientis (Prokaryotes > Archaea > Methanobacteriota > Methanococcoides)
Genes are placed on KEGG's reference pathway by orthology. The organism may not use every step.
Class: Metabolism > Glycan biosynthesis and metabolism

## GDP-L-Fuc biosynthesis, GDP-Man => GDP-L-Fuc (module M01016, complete in this genome)
Step 1: GDP-mannose => GDP-4-dehydro-6-deoxy-D-mannose. GDP-mannose <=> GDP-4-dehydro-6-deoxy-D-mannose + H2O (R00888, EC 4.2.1.47). Catalysed by GDPmannose 4,6-dehydratase: gmd (J7W08_09530).
Step 2: GDP-4-dehydro-6-deoxy-D-mannose => GDP-L-fucose. GDP-L-fucose + NADP+ <=> GDP-4-dehydro-6-deoxy-D-mannose + NADPH + H+ (R05692, EC 1.1.1.271). Catalysed by GDP-L-fucose synthase: J7W08_09430.

## Further reactions
UDP-glucose => UDP-glucuronate. UDP-glucose + H2O + 2 NAD+ <=> UDP-glucuronate + 2 NADH + 2 H+ (R00286, EC 1.1.1.22). Catalysed by UDPglucose 6-dehydrogenase: J7W08_10320.
D-Glucose 1-phosphate => dTDP-glucose. dTTP + D-Glucose 1-phosphate <=> Diphosphate + dTDP-glucose (R02328, EC 2.7.7.24). Catalysed by glucose-1-phosphate thymidylyltransferase: J7W08_00425; UDP-N-acetylglucosamine diphosphorylase / glucose-1-phosphate thymidylyltransferase / UDP-N-acetylgalactosamine diphosphorylase / glucosamine-1-phosphate N-acetyltransferase / galactosamine-1-phosphate N-acetyltransferase: J7W08_00410.
UDP-2,3-diacetamido-2,3-dideoxy-alpha-D-glucuronate <=> UDP-2,3-diacetamido-2,3-dideoxy-alpha-D-mannuronate (R09600, EC 5.1.3.23). Catalysed by UDP-GlcNAc3NAcA epimerase: wecB (J7W08_11300).
UDP-N-acetyl-D-mannosamine => UDP-N-acetyl-D-mannosaminouronate. UDP-N-acetyl-D-mannosamine + 2 NAD+ + H2O <=> UDP-N-acetyl-D-mannosaminouronate + 2 NADH + 2 H+ (R03317, EC 1.1.1.336). Catalysed by UDP-N-acetyl-D-mannosaminuronic acid dehydrogenase: J7W08_01220.
D-Mannose 1-phosphate <=> GDP-mannose. GTP + D-Mannose 1-phosphate <=> Diphosphate + GDP-mannose (R00885, EC 2.7.7.13). Catalysed by mannose-1-phosphate guanylyltransferase: J7W08_00030; mannose-1-phosphate guanylyltransferase / mannose-6-phosphate isomerase: J7W08_09535.
D-Glucose 1-phosphate <=> UDP-glucose. UTP + D-Glucose 1-phosphate <=> Diphosphate + UDP-glucose (R00289, EC 2.7.7.9). Catalysed by UTP--glucose-1-phosphate uridylyltransferase: galU (J7W08_09415).
N-Acetyl-alpha-D-glucosamine 1-phosphate => UDP-N-acetyl-alpha-D-glucosamine. UTP + N-Acetyl-alpha-D-glucosamine 1-phosphate <=> Diphosphate + UDP-N-acetyl-alpha-D-glucosamine (R00416, EC 2.7.7.23). Catalysed by UDP-N-acetylglucosamine diphosphorylase / glucose-1-phosphate thymidylyltransferase / UDP-N-acetylgalactosamine diphosphorylase / glucosamine-1-phosphate N-acetyltransferase / galactosamine-1-phosphate N-acetyltransferase: J7W08_00410.

## Modules complete in this genome
GDP-L-Fuc biosynthesis, GDP-Man => GDP-L-Fuc (M01016)
